DUMP biosynthesis in Thiothrix eikelboomii

Class: Pyrimidine metabolism. Proteins placed by automatic annotation (unreviewed entries).

Sub-pathway: dUMP from dCTP (dUTP route)
Step 1 of 2: dCTP deaminase (EC 3.5.4.13). Genes: dcd (SAMN02745130_01161, A0A1T4W5W3)
  dCTP + H2O + H(+) = dUTP + NH4(+) [RHEA:22680]
Step 2 of 2: dUTP diphosphatase (EC 3.6.1.23). Genes: dut (SAMN02745130_02352, A0A1T4X0Q2)
  dUTP + H2O = dUMP + diphosphate + H(+) [RHEA:10248]
